MapMan bin: Protein modification > phosphorylation > AGC protein kinase superfamily > protein kinase (AGC-VIII)
Species: Helianthus annuus
Database: MapMan bin assignment (PLAZA 5.0)
Identifier: 18.4.6.5
Parent bin: Protein modification > phosphorylation > AGC protein kinase superfamily

Genes assigned to this bin (30):
- HanXRQChr08g0233281
- HanXRQChr07g0198981
- HanXRQChr15g0484701
- HanXRQChr11g0323781
- HanXRQChr16g0515701
- HanXRQChr06g0167911
- HanXRQChr11g0334361
- HanXRQChr13g0403961
- HanXRQChr07g0194211
- HanXRQChr04g0103261
- HanXRQChr04g0112381
- HanXRQChr04g0110211
- HanXRQChr10g0316811
- HanXRQChr14g0451661
- HanXRQChr15g0475271
- HanXRQChr07g0197311
- HanXRQChr01g0029121
- HanXRQChr11g0351411
- HanXRQChr12g0356441
- HanXRQChr02g0056451
- HanXRQChr05g0160131
- HanXRQChr06g0172201
- HanXRQChr04g0107921
- HanXRQChr17g0558181
- HanXRQChr11g0329991
- HanXRQChr16g0530481
- HanXRQChr10g0307441
- HanXRQChr13g0423221
- HanXRQChr03g0093071
- HanXRQChr08g0231741
